L-homocysteine biosynthesis in Flavobacterium hiemivividum

Class: Amino-acid biosynthesis. Proteins placed by automatic annotation (unreviewed entries).

Sub-pathway: L-homocysteine from S-adenosyl-L-homocysteine
Step 1 of 1: adenosylhomocysteinase (EC 3.13.2.1). Genes: ahcY (E0F98_02185, A0A4R5D0C1)
  S-adenosyl-L-homocysteine + H2O = L-homocysteine + adenosine [RHEA:21708]
